DUMP biosynthesis in Papillibacter cinnamivorans DSM 12816

Class: Pyrimidine metabolism. Proteins placed by automatic annotation (unreviewed entries).

Sub-pathway: dUMP from dCTP
Step 1 of 1: dCTP deaminase (dUMP-forming) (EC 3.5.4.30). Genes: dcd (SAMN02745168_1316, A0A1W1ZRD7)
  dCTP + 2 H2O = dUMP + NH4(+) + diphosphate [RHEA:19205]

Sub-pathway: dUMP from dCTP (dUTP route)
Step 2 of 2: dUTP diphosphatase (EC 3.6.1.23). Genes: dut (SAMN02745168_1605, A0A1W2A8A1)
  dUTP + H2O = dUMP + diphosphate + H(+) [RHEA:10248]
